Organism: Cognaticolwellia beringensis NB097-1, genome GCF_002076895.1 (Gammaproteobacteria); 7 of 13 orthologous groups of one pathway present.

- PanB, Ketopantoate hydroxymethyltransferase (COG0413; EC 2.1.2.11): B5D82_RS11435 (WP_081151655.1, 264 aa)
  (6R)-5,10-methylene-5,6,7,8-tetrahydrofolate + 3-methyl-2-oxobutanoate + H2O = 2-dehydropantoate + (6S)-5,6,7,8-tetrahydrofolate
- PanE, Ketopantoate reductase (COG1893; EC 1.1.1.169): B5D82_RS01000 (WP_081148506.1, 299 aa), B5D82_RS05615 (WP_081149856.1, 326 aa)
  (R)-pantoate + NADP(+) = 2-dehydropantoate + NADPH + H(+)
- GadA, Aspartate 1-decarboxylase (COG0076; EC 4.1.1.11): B5D82_RS11425 (WP_081151652.1, 542 aa)
  L-aspartate + H(+) = beta-alanine + CO2
- PanC, Pantothenate synthetase (pantoate--beta-alanine ligase, AMP-forming) (COG0414; EC 6.3.2.1): B5D82_RS11430 (WP_081151654.1, 282 aa)
  (R)-pantoate + beta-alanine + ATP = (R)-pantothenate + AMP + diphosphate + H(+)
- CoaBC, Phosphopantothenoylcysteine synthetase (COG0452; EC 4.1.1.36;EC 6.3.2.5): B5D82_RS07420 (WP_081150386.1, 414 aa)
  N-[(R)-4-phosphopantothenoyl]-L-cysteine + H(+) = (R)-4'-phosphopantetheine + CO2; (R)-4'-phosphopantothenate + L-cysteine + CTP = N-[(R)-4-phosphopantothenoyl]-L-cysteine + CMP + diphosphate + H(+)
- CoaD, Phosphopantetheine adenylyltransferase (COG0669; EC 2.7.7.3): B5D82_RS07350 (WP_081150362.1, 162 aa)
  (R)-4'-phosphopantetheine + ATP + H(+) = 3'-dephospho-CoA + diphosphate
- CoaE, Dephospho-CoA kinase (COG0237; EC 2.7.1.24): B5D82_RS00465 (WP_081154211.1, 203 aa)
  3'-dephospho-CoA + ATP = ADP + CoA + H(+)
Not found in this genome: PanD (COG0853), aPPS (COG1701), CoaA (COG1072), PanK (COG5146), PoK (COG1829), CAB4 (COG1019)

Pathway or system: Pantothenate/CoA biosynthesis.
